Mureine biosynthesis in Eggerthella lenta DSM 2243

Genome GCF_000024265.1 (Actinomycetota); 11 of 11 orthologous groups present.

- MurA, UDP-N-acetylglucosamine enolpyruvyl transferase (COG0766; EC 2.5.1.7): ELEN_RS05500 (WP_009304763.1, 429 aa)
  phosphoenolpyruvate + UDP-N-acetyl-alpha-D-glucosamine = UDP-N-acetyl-3-O-(1-carboxyvinyl)-alpha-D-glucosamine + phosphate
- MurB, UDP-N-acetylmuramate dehydrogenase (COG0812; 1.3.1.98): ELEN_RS07190 (WP_009304418.1, 305 aa), ELEN_RS10510 (WP_009306248.1, 308 aa)
  UDP-N-acetyl-alpha-D-muramate + NADP(+) = UDP-N-acetyl-3-O-(1-carboxyvinyl)-alpha-D-glucosamine + NADPH + H(+)
- MurC, UDP-N-acetylmuramate-alanine ligase (COG0773; EC 6.3.2.8): ELEN_RS10515 (WP_009306249.1, 475 aa)
  UDP-N-acetyl-alpha-D-muramate + L-alanine + ATP = UDP-N-acetyl-alpha-D-muramoyl-L-alanine + ADP + phosphate + H(+)
- MurD, UDP-N-acetylmuramoylalanine-D-glutamate ligase (COG0771; EC 6.3.2.9): ELEN_RS10530 (WP_015760957.1, 505 aa)
  UDP-N-acetyl-alpha-D-muramoyl-L-alanine + D-glutamate + ATP = UDP-N-acetyl-alpha-D-muramoyl-L-alanyl-D-glutamate + ADP + phosphate + H(+)
- MurE, UDP-N-acetylmuramyl tripeptide synthase (COG0769; EC 6.3.2.13): ELEN_RS10545 (WP_015760959.1, 500 aa), ELEN_RS15040 (WP_009305358.1, 744 aa)
  UDP-N-acetyl-alpha-D-muramoyl-L-alanyl-D-glutamate + meso-2,6-diaminopimelate + ATP = UDP-N-acetyl-alpha-D-muramoyl-L-alanyl-gamma-D-glutamyl-meso-2,6-diaminopimelate + ADP + phosphate + H(+)
- MurF, UDP-N-acetylmuramyl pentapeptide synthase (COG0770; EC 6.3.2.10): ELEN_RS10540 (WP_015760958.1, 494 aa)
  UDP-N-acetyl-alpha-D-muramoyl-L-alanyl-gamma-D-glutamyl-L-lysine + D-alanyl-D-alanine + ATP = UDP-N-acetyl-alpha-D-muramoyl-L-alanyl-gamma-D-glutamyl-L-lysyl-D-alanyl-D-alanine + ADP + phosphate + H(+)
- Rfe, UDP-N-acetylmuramyl pentapeptide phosphotransferase/UDP-N-acetylglucosamine-1-phosphate transferase (COG0472; EC 2.7.8.13): ELEN_RS10535 (WP_009306253.1, 348 aa)
  UDP-N-acetyl-alpha-D-muramoyl-L-alanyl-gamma-D-glutamyl-L-lysyl-D-alanyl-D-alanine + di-trans,octa-cis-undecaprenyl phosphate = Mur2Ac(oyl-L-Ala-gamma-D-Glu-L-Lys-D-Ala-D-Ala)-di-trans,octa-cis-undecaprenyl diphosphate + UMP
- MurG, UDP-N-acetylglucosamine:LPS N-acetylglucosamine transferase (COG0707; EC 2.4.1.227): ELEN_RS06180 (WP_009608374.1, 456 aa), ELEN_RS10520 (WP_015760956.1, 367 aa)
  Mur2Ac(oyl-L-Ala-gamma-D-Glu-L-Lys-D-Ala-D-Ala)-di-trans,octa-cis-undecaprenyl diphosphate + UDP-N-acetyl-alpha-D-glucosamine = beta-D-GlcNAc-(1->4)-Mur2Ac(oyl-L-Ala-gamma-D-Glu-L-Lys-D-Ala-D-Ala)-di-trans,octa-cis-undecaprenyl diphosphate + UDP + H(+)
- MurI, Glutamate racemase (COG0796; EC 5.1.1.3): ELEN_RS09805 (WP_015760861.1, 303 aa)
  L-glutamate = D-glutamate
- DdlA, D-alanine-D-alanine ligase (COG1181; EC 6.3.2.4): ELEN_RS14970 (WP_009608495.1, 328 aa), ELEN_RS15605 (WP_035584523.1, 313 aa)
  2 D-alanine + ATP = D-alanyl-D-alanine + ADP + phosphate + H(+)
- Alr, Alanine racemase (COG0787; EC 5.1.1.1): ELEN_RS13950 (WP_009609368.1, 467 aa)
  L-alanine = D-alanine
